L-isoleucine biosynthesis in Bartonella schoenbuchensis m07a

Class: Amino-acid biosynthesis. Proteins placed by automatic annotation (unreviewed entries).

Sub-pathway: 2-oxobutanoate from L-threonine
Step 1 of 1: threonine ammonia-lyase (EC 4.3.1.19). Genes: ilvA (m07a_07800, N6UNZ2)
  L-threonine = 2-oxobutanoate + NH4(+) [RHEA:22108]

Sub-pathway: L-isoleucine from 2-oxobutanoate
Step 1 of 4: acetolactate synthase (EC 2.2.1.6). Genes: ilvB (m07a_08470, N6VC17)
  2 pyruvate + H(+) = (2S)-2-acetolactate + CO2 [RHEA:25249]
Step 2 of 4: ketol-acid reductoisomerase (NADP(+)) (EC 1.1.1.86); ketol-acid reductoisomerase [NAD(P)(+)] (EC 1.1.1.383). Genes: ilvC (m07a_08440, N6UKU3)
  (2R)-2,3-dihydroxy-3-methylbutanoate + NADP(+) = (2S)-2-acetolactate + NADPH + H(+) [RHEA:22068]
  (2R,3R)-2,3-dihydroxy-3-methylpentanoate + NADP(+) = (S)-2-ethyl-2-hydroxy-3-oxobutanoate + NADPH + H(+) [RHEA:13493]
Step 3 of 4: dihydroxy-acid dehydratase (EC 4.2.1.9). Genes: ilvD (m07a_00820, N6VFR4)
  (2R)-2,3-dihydroxy-3-methylbutanoate = 3-methyl-2-oxobutanoate + H2O [RHEA:24809]
  (2R,3R)-2,3-dihydroxy-3-methylpentanoate = (S)-3-methyl-2-oxopentanoate + H2O [RHEA:27694]
Step 4 of 4: branched-chain-amino-acid transaminase (EC 2.6.1.42). Genes: ilvE (m07a_07060, N6VEX6)
  L-isoleucine + 2-oxoglutarate = (S)-3-methyl-2-oxopentanoate + L-glutamate [RHEA:24801]
  L-leucine + 2-oxoglutarate = 4-methyl-2-oxopentanoate + L-glutamate [RHEA:18321]
  L-valine + 2-oxoglutarate = 3-methyl-2-oxobutanoate + L-glutamate [RHEA:24813]
